Lipid IV(A) biosynthesis in Vibrio ichthyoenteri ATCC 700023

Class: Glycolipid biosynthesis. Proteins placed by automatic annotation (unreviewed entries).

Sub-pathway: lipid IV(A) from (3R)-3-hydroxytetradecanoyl-[acyl-carrier-protein] and UDP-N-acetyl-alpha-D-glucosamine
Step 1 of 6: acyl-[acyl-carrier-protein]--UDP-N-acetylglucosamine O-acyltransferase (EC 2.3.1.129). Genes: lpxA (VII00023_02504, F9S0Q4)
  a (3R)-hydroxyacyl-[ACP] + UDP-N-acetyl-alpha-D-glucosamine = a UDP-3-O-[(3R)-3-hydroxyacyl]-N-acetyl-alpha-D-glucosamine + holo-[ACP] [RHEA:67812]
Step 2 of 6: UDP-3-O-acyl-N-acetylglucosamine deacetylase (EC 3.5.1.108). Genes: lpxC (VII00023_13667, F9RWU7)
  a UDP-3-O-[(3R)-3-hydroxyacyl]-N-acetyl-alpha-D-glucosamine + H2O = a UDP-3-O-[(3R)-3-hydroxyacyl]-alpha-D-glucosamine + acetate [RHEA:67816]
Step 4 of 6: UDP-2,3-diacylglucosamine diphosphatase (EC 3.6.1.54). Genes: lpxH (VII00023_19304, F9S391)
  UDP-2-N,3-O-bis[(3R)-3-hydroxytetradecanoyl]-alpha-D-glucosamine + H2O = 2-N,3-O-bis[(3R)-3-hydroxytetradecanoyl]-alpha-D-glucosaminyl 1-phosphate + UMP + 2 H(+) [RHEA:25213]
Step 6 of 6: tetraacyldisaccharide 4'-kinase (EC 2.7.1.130). Genes: lpxK (VII00023_17824, F9RY76)
  a lipid A disaccharide + ATP = a lipid IVA + ADP + H(+) [RHEA:67840]
